DUMP biosynthesis in Pedobacter cryoconitis

Class: Pyrimidine metabolism. Proteins placed by automatic annotation (unreviewed entries).

Sub-pathway: dUMP from dCTP (dUTP route)
Step 2 of 2: dUTP diphosphatase (EC 3.6.1.23). Genes: dut (AY601_4591, A0A127VJD0)
  dUTP + H2O = dUMP + diphosphate + H(+) [RHEA:10248]
